Pathway: Quorum sensing - Thermotoga maritima MSB8
KEGG pathway tmm02024
Organism: Thermotoga maritima MSB8 (Prokaryotes > Bacteria > Thermotogota > Thermotoga)
Genes are placed on KEGG's reference pathway by orthology. The organism may not use every step.
Class: Cellular Processes > Cellular community - prokaryotes

Genes
Tmari_0523: RNA-binding protein Hfq [K03666]
Tmari_0140: Anthranilate synthase, aminase component [K01657; EC 4.1.3.27]
Tmari_1141: Branched-chain amino acid ABC transporter, amino acid-binding protein [K01999]
Tmari_1142: High-affinity branched-chain amino acid transport system permease protein LivH [K01997]
Tmari_1143: Branched-chain amino acid transport system permease protein LivM [K01998]
Tmari_1144: Branched-chain amino acid transport ATP-binding protein LivG [K01995]
Tmari_1145: Branched-chain amino acid transport ATP-binding protein LivF [K01996]
Tmari_0430: pectate lyase [K01728; EC 4.2.2.2]
Tmari_1838: Diaminohydroxyphosphoribosylaminopyrimidine deaminase / 5-amino-6-(5-phosphoribosylamino)uracil reductase [K11752; EC 3.5.4.26, 1.1.1.193]
Tmari_1754: Oligopeptide ABC transporter, periplasmic oligopeptide-binding protein OppA [K15580]
Tmari_1755: Oligopeptide transport system permease protein OppB [K15581]
Tmari_1756: Oligopeptide transport system permease protein OppC [K15582]
Tmari_1757: Oligopeptide transport ATP-binding protein OppD [K15583]
Tmari_1758: Oligopeptide transport ATP-binding protein OppF [K10823]
Tmari_0298: Xyloglucan ABC transport system, sugar-binding protein [K02035]
Tmari_0457: Dipeptide-binding ABC transporter, periplasmic substrate-binding component [K02035]
Tmari_0307: Xylose-regulated ABC transporter, substrate-binding component [K02035]
Tmari_1157: Dipeptide-binding ABC transporter, periplasmic substrate-binding component [K02035]
Tmari_0028: Beta-glucoside ABC transport system, sugar-binding protein [K02035]
Tmari_0528: Oligopeptide ABC transporter, periplasmic oligopeptide-binding protein OppA [K02035]
Tmari_1206: Xyloglucan ABC transport system, sugar-binding protein [K02035]
Tmari_1230: Mannoside ABC transport system, sugar-binding protein [K02035]
Tmari_1233: Mannoside ABC transport system, sugar-binding protein [K02035]
Tmari_0053: Xylose-regulated ABC transporter, substrate-binding component [K02035]
Tmari_1071: putative rhamnose ABC transporter, substrate-binding component [K02035]
Tmari_0068: Xylobiose ABC transport system, sugar-binding protein [K02035]
Tmari_0299: Xyloglucan ABC transport system, permease protein 1 [K02033]
Tmari_1156: Dipeptide transport system permease protein DppB [K02033]
Tmari_0027: Beta-glucoside ABC transport system, permease protein 1 [K02033]
Tmari_0500: Dipeptide transport system permease protein DppB [K02033]
Tmari_0529: Oligopeptide transport system permease protein OppB [K02033]
Tmari_1205: Dipeptide transport system permease protein DppB [K02033]
Tmari_1229: Mannoside ABC transport system, permease protein 1 [K02033]
Tmari_0057: Xylose-regulated ABC transporter, permease component 1 [K02033]
Tmari_1070: putative rhamnose ABC transporter, permease component 1 [K02033]
Tmari_0069: Xylobiose ABC transport system, permease protein 1 [K02033]
Tmari_0300: Xyloglucan ABC transport system, permease protein 2 [K02034]
Tmari_1160: Dipeptide transport system permease protein DppC [K02034]
Tmari_0026: Beta-glucoside ABC transport system, permease protein 2 [K02034]
Tmari_0499: Dipeptide transport system permease protein DppC [K02034]
Tmari_0530: Oligopeptide transport system permease protein OppC [K02034]
Tmari_1204: Xylobiose ABC transport system, permease protein 2 [K02034]
Tmari_1228: Mannoside ABC transport system, permease protein 2 [K02034]
Tmari_0056: Xylose-regulated ABC transporter, permease component 2 [K02034]
Tmari_1069: putative rhamnose ABC transporter, permease component 2 [K02034]
Tmari_0070: Xylobiose ABC transport system, permease protein 2 [K02034]
Tmari_0495: Oligopeptide transport ATP-binding protein OppD [K02031]
Tmari_1201: Xylobiose ABC transport system, ATP-binding protein 1 [K02031]
Tmari_1159: Oligopeptide transport ATP-binding protein OppD [K02031]
Tmari_0301: Xyloglucan ABC transport system, ATP-binding protein 1 [K02031]
Tmari_0055: Xylose-regulated ABC transporter, ATP-binding protein 1 [K02031]
Tmari_0025: Beta-glucoside ABC transport system, ATP-binding protein 1 [K02031]
Tmari_0071: Xylobiose ABC transport system, ATP-binding protein 1 [K02031]
Tmari_1068: putative rhamnose ABC transporter, ATP-binding component [K02031]
Tmari_0498: Oligopeptide transport ATP-binding protein OppD [K02031]
Tmari_1227: Mannoside ABC transport system, ATP-binding protein 1 [K02031]
Tmari_1067: putative rhamnose ABC transporter, ATP-binding component [K02032]
Tmari_0072: Xylobiose ABC transport system, ATP-binding protein 2 [K02032]
Tmari_0054: Xylose-regulated ABC transporter, ATP-binding protein 2 [K02032]
Tmari_1203: Dipeptide transport ATP-binding protein DppF [K02032]
Tmari_0024: Beta-glucoside ABC transport system, ATP-binding protein 2 [K02032]
Tmari_1226: Mannoside ABC transport system, ATP-binding protein 2 [K02032]
Tmari_0497: Oligopeptide transport ATP-binding protein OppF [K02032]
Tmari_0527: Oligopeptide transport ATP-binding protein OppF [K02032]
Tmari_0302: Xyloglucan ABC transport system, ATP-binding protein 2 [K02032]
Tmari_1158: Oligopeptide transport ATP-binding protein OppF [K02032]
Tmari_1467: Inner membrane protein translocase component YidC, long form [K03217]
Tmari_0449: Preprotein translocase subunit SecE [K03073]
Tmari_0476: Preprotein translocase subunit SecG [K03075]
Tmari_1488: Preprotein translocase secY subunit [K03076]
Tmari_0861: Preprotein translocase subunit YajC [K03210]
Tmari_1586: Protein export cytoplasm protein SecA ATPase RNA helicase [K03070; EC 7.4.2.8]
Tmari_0568: Signal recognition particle receptor protein FtsY (alpha subunit) [K03110]
Tmari_1573: Signal recognition particle, subunit Ffh SRP54 [K03106; EC 3.6.5.4]
